Organism: Candidatus Thorarchaeota archaeon bin27, genome GCA_020348985.1 (Asgardarchaeota); 4 of 7 orthologous groups of one pathway present.

- SsuD, Pyrimidine monooxygenase RutA (COG2141; EC 1.14.99.46): JSW61_00900 (UCE10517.1, 277 aa), JSW61_01345 (UCE10599.1, 326 aa), JSW61_01630 (UCE10656.1, 248 aa), JSW61_02325 (UCE10788.1, 315 aa), JSW61_04265 (UCE11868.1, 353 aa), JSW61_04325 (UCE11171.1, 314 aa), JSW61_04795 (UCE11258.1, 322 aa), JSW61_04810 (UCE11260.1, 280 aa), JSW61_05215 (UCE11334.1, 374 aa), JSW61_09080 (UCE11917.1, 275 aa), JSW61_10885 (UCE09461.1, 268 aa), JSW61_10890 (UCE09462.1, 316 aa), JSW61_11025 (UCE09488.1, 325 aa), JSW61_13035 (UCE09877.1, 299 aa), JSW61_13170 (UCE09904.1, 329 aa)
  (1) uracil + FMNH2 + NADH + O2 = (Z)-3-ureidoacrylate + FMN + NAD(+) + H2O + H(+). (2) thymine + FMNH2 + NADH + O2 = (Z)-2-methylureidoacrylate + FMN + NAD(+) + H2O + H(+)
- RidA, Enamine deaminase RidA (COG0251; EC 3.5.99.10): JSW61_04385 (UCE11181.1, 126 aa), JSW61_15165 (UCE10289.1, 126 aa)
  (1) 2-iminobutanoate + H2O = 2-oxobutanoate + NH4(+). (2) 2-iminopropanoate + H2O = pyruvate + NH4(+)
- NfnB, Malonic semialdehyde reductase (COG0778; EC 1.1.1.298): JSW61_03435 (UCE10996.1, 181 aa), JSW61_05945 (UCE11471.1, 189 aa), JSW61_08355 (UCE08996.1, 254 aa), JSW61_08465 (UCE09017.1, 194 aa), JSW61_11675 (UCE09617.1, 255 aa), JSW61_15030 (UCE10263.1, 205 aa), JSW61_15080 (UCE10272.1, 250 aa), JSW61_15400 (UCE10332.1, 277 aa)
  3-hydroxypropanoate + NADP(+) = 3-oxopropanoate + NADPH + H(+)
- RutF, NADH-flavin reductase (COG1853; EC 1.5.1.42): JSW61_00670 (UCE10471.1, 191 aa), JSW61_01125 (UCE10557.1, 181 aa), JSW61_06120 (UCE11505.1, 195 aa), JSW61_09255 (UCE09158.1, 175 aa)
  FMNH2 + NAD(+) = FMN + NADH + 2 H(+)
Not found in this genome: PncA (COG1335), YdfG (COG4221), UraA (COG2233)

Pathway or system: Pyrimidine degradation.
